Organism: Tenebrionibacter intestinalis. Proteins placed by automatic annotation (unreviewed entries).

Member: molybdopterin synthase (EC 2.8.1.12). Genes: moaE (JJB97_04190, A0A8K0XYG9)
  2 [molybdopterin-synthase sulfur-carrier protein]-C-terminal-Gly-aminoethanethioate + cyclic pyranopterin phosphate + H2O = molybdopterin + 2 [molybdopterin-synthase sulfur-carrier protein]-C-terminal Gly-Gly + 2 H(+) [RHEA:26333]
Member: molybdopterin adenylyltransferase (EC 2.7.7.75). Genes: mog (JJB97_10195, A0A8K0XWQ6)
  molybdopterin + ATP + H(+) = adenylyl-molybdopterin + diphosphate [RHEA:31331]
Member: molybdopterin molybdotransferase (EC 2.10.1.1). Genes: moeA (JJB97_15400, A0A8K0V7W8)
  adenylyl-molybdopterin + molybdate = Mo-molybdopterin + AMP + H(+) [RHEA:35047]
Member: GTP 3',8-cyclase (EC 4.1.99.22). Genes: moaA (JJB97_04170, A0A8K0XVT4)
  GTP + AH2 + S-adenosyl-L-methionine = (8S)-3',8-cyclo-7,8-dihydroguanosine 5'-triphosphate + 5'-deoxyadenosine + L-methionine + A + H(+) [RHEA:49576]
Member: cyclic pyranopterin monophosphate synthase (EC 4.6.1.17). Genes: moaC (JJB97_04180, A0A8K0XWR5)
  (8S)-3',8-cyclo-7,8-dihydroguanosine 5'-triphosphate = cyclic pyranopterin phosphate + diphosphate [RHEA:49580]
Other members. Genes: moaB (JJB97_04175, A0A8K0XW03), moaD (JJB97_04185, A0A8K0XWH8)

Pathway: molybdopterin biosynthesis (cofactor biosynthesis) in Tenebrionibacter intestinalis.
